Pyridoxal 5'-phosphate biosynthesis in Cellulomonas persica

Class: Cofactor biosynthesis. Proteins placed by automatic annotation (unreviewed entries).

Member: pyridoxal 5'-phosphate synthase (glutamine hydrolyzing) (EC 4.3.3.6). Genes: pdxS (CPE01_05040, A0A510UTH8)
  aldehydo-D-ribose 5-phosphate + D-glyceraldehyde 3-phosphate + L-glutamine = pyridoxal 5'-phosphate + L-glutamate + phosphate + 3 H2O + H(+) [RHEA:31507]
Member: pyridoxal 5'-phosphate synthase (glutamine hydrolyzing) (EC 4.3.3.6); glutaminase (EC 3.5.1.2). Genes: pdxT (CPE01_05080, A0A510UVE9)
  aldehydo-D-ribose 5-phosphate + D-glyceraldehyde 3-phosphate + L-glutamine = pyridoxal 5'-phosphate + L-glutamate + phosphate + 3 H2O + H(+) [RHEA:31507]
  L-glutamine + H2O = L-glutamate + NH4(+) [RHEA:15889]
